Organism: Eucalyptus grandis
Source: MapMan bin assignment (PLAZA 5.0)

Genes assigned to this bin (5):
- LOC104415089 (serine/threonine-protein kinase PBL27)
- LOC104415649 (serine/threonine-protein kinase PBS1)
- LOC104421828 (probable serine/threonine-protein kinase PBL7)
- LOC104426523 (probable serine/threonine-protein kinase PBL7)
- LOC104433709 (serine/threonine-protein kinase PBS1)

MapMan bin: External stimuli response > pathogen > pattern-triggered immunity (PTI) network > fungal elicitor response > protein kinase (PBL27/RLCK185)
Identifier: 26.9.1.2.3
Parent bin: External stimuli response > pathogen > pattern-triggered immunity (PTI) network > fungal elicitor response
